L3_c (haecon-GEM): Fatty acid biosynthesis (even-chain)
Organism: Haemonchus contortus
12 reactions and 4 genes.

1. Acyl-[acyl-carrier-protein]:malonyl-[acyl-carrier-protein] C-acyltransferase (decarboxylating), EC 2.3.1.85, 2.3.1.179
   acetyl-[ACP] + H+ + malonyl-[ACP] => [ACP] + acetoacetyl-[ACP] + CO2  (cytosol)
   Genes: V3C99_004091 or V3C99_017408
   KEGG R04355; MetaNetX MNXR100912

2. (3R)-3-hydroxybutanoyl-[acyl-carrier protein]:NADP+ oxidoreductase, EC 2.3.1.85, 2.3.1.86, 1.1.1.100
   acetoacetyl-[ACP] + H+ + NADPH => (R)-3-hydroxybutanoyl-[ACP] + NADP+  (cytosol)
   Genes: V3C99_017408
   KEGG R04533; MetaNetX MNXR94951

3. (3R)-3-hydroxybutanoyl-[acyl-carrier-protein] hydro-lyase, EC 2.3.1.85, 4.2.1.59
   (R)-3-hydroxybutanoyl-[ACP] => but-2-enoyl-[ACP] + H2O  (cytosol)
   Genes: V3C99_017408
   KEGG R04428; MetaNetX MNXR94886

4. butyryl-[acp]:NADP+ trans-2-oxidoreductase, EC 2.1.3.85, 1.3.1.39
   but-2-enoyl-[ACP] + H+ + NADPH => butyryl-[ACP] + NADP+  (cytosol)
   Genes: V3C99_011064 or V3C99_011065 or V3C99_017408
   KEGG R04430; MetaNetX MNXR108884

5. butyryl-[acyl-carrier protein]:malonyl-[acyl-carrier-protein] C-acyltransferase (decarboxylating), EC 2.3.1.85, 2.3.1.41, 2.3.1.179
   butyryl-[ACP] + H+ + malonyl-[ACP] => [ACP] + 3-oxohexanoyl-[ACP] + CO2  (cytosol)
   Genes: V3C99_004091 or V3C99_017408
   Rhea 41820; KEGG R04952; MetaNetX MNXR109245

6. (3R)-3-hydroxyhexanoyl-[acyl-carrier-protein]:NADP+ oxidoreductase, EC 2.3.1.85, 2.3.1.86, 1.1.1.100
   3-oxohexanoyl-[ACP] + H+ + NADPH => D-3-hydroxyhexanoyl-[ACP] + NADP+  (cytosol)
   Genes: V3C99_017408
   KEGG R04953; MetaNetX MNXR94952

7. (3R)-3-hydroxybutanoyl-[acyl-carrier-protein] hydro-lyase, EC 2.3.1.85, 4.2.1.59
   D-3-hydroxyhexanoyl-[ACP] => (2E)-hexenoyl-[ACP] + H2O  (cytosol)
   Genes: V3C99_017408
   Rhea 41808; KEGG R04954; MetaNetX MNXR94887

8. hexanoyl-[acp]:NADP+ trans-2-oxidoreductase, EC 2.3.1.85, 1.3.1.39
   (2E)-hexenoyl-[ACP] + H+ + NADPH => hexanoyl-[ACP] + NADP+  (cytosol)
   Genes: V3C99_017408
   Rhea 41833, 41832; KEGG R04956; MetaNetX MNXR109247

9. hexanoyl-[acyl-carrier protein]:malonyl-[acyl-carrier-protein] C-acyltransferase (decarboxylating), EC 2.3.1.85, 2.3.1.41, 2.3.1.179
   H+ + hexanoyl-[ACP] + malonyl-[ACP] => [ACP] + 3-oxooctanoyl-[ACP] + CO2  (cytosol)
   Genes: V3C99_004091 or V3C99_017408
   Rhea 41836; KEGG R04957; MetaNetX MNXR109248

10. (3R)-3-hydroxyoctanoyl-[acyl-carrier-protein]:NADP+ oxidoreductase, EC 2.3.1.85, 2.3.1.86, 1.1.1.100
   3-oxooctanoyl-[ACP] + H+ + NADPH => (R)-3-hydroxyoctanoyl-[ACP] + NADP+  (cytosol)
   Genes: V3C99_017408
   KEGG R04536; MetaNetX MNXR94953

11. (3R)-3-hydroxyoctanoyl-[acyl-carrier-protein] hydro-lyase, EC 2.3.1.85, 4.2.1.59
   (R)-3-hydroxyoctanoyl-[ACP] => (2E)-octenoyl-[ACP] + H2O  (cytosol)
   Genes: V3C99_017408
   Rhea 41844; KEGG R04537; MetaNetX MNXR94888

12. octanoyl-[acp]:NADP+ trans-2-oxidoreductase, EC 2.3.1.85, 1.3.1.39
   (2E)-octenoyl-[ACP] + H+ + NADPH => NADP+ + octanoyl-[ACP]  (cytosol)
   Genes: V3C99_017408
   Rhea 41849, 41848; KEGG R04959; MetaNetX MNXR109250